(R)-pantothenate biosynthesis in Ereboglobus luteus

Class: Cofactor biosynthesis. Proteins placed by automatic annotation (unreviewed entries).

Sub-pathway: (R)-pantoate from 3-methyl-2-oxobutanoate
Step 1 of 2: 3-methyl-2-oxobutanoate hydroxymethyltransferase (EC 2.1.2.11). Genes: panB (CKA38_03085, A0A2U8E0R6)
  (6R)-5,10-methylene-5,6,7,8-tetrahydrofolate + 3-methyl-2-oxobutanoate + H2O = 2-dehydropantoate + (6S)-5,6,7,8-tetrahydrofolate [RHEA:11824]
Step 2 of 2: 2-dehydropantoate 2-reductase (EC 1.1.1.169). Genes: CKA38_10375 (A0A2U8E4A5)
  (R)-pantoate + NADP(+) = 2-dehydropantoate + NADPH + H(+) [RHEA:16233]

Sub-pathway: beta-alanine from L-aspartate
Step 1 of 1: aspartate 1-decarboxylase (EC 4.1.1.11). Genes: panD (CKA38_14920, A0A2U8E708)
  L-aspartate + H(+) = beta-alanine + CO2 [RHEA:19497]

Sub-pathway: (R)-pantothenate from (R)-pantoate and beta-alanine
Step 1 of 1: pantoate--beta-alanine ligase (AMP-forming) (EC 6.3.2.1). Genes: panC (CKA38_03405, A0A2U8E0R8)
  (R)-pantoate + beta-alanine + ATP = (R)-pantothenate + AMP + diphosphate + H(+) [RHEA:10912]
